One subsystem of EMBL GEMs Catenuloplanes japonicus NRRL B 16061, a genome-scale metabolic model of Catenuloplanes japonicus NRRL B 16061: 3 reactions and 3 genes.
The model file names no subsystems; reactions are grouped by the subsystem or pathway that their identifiers have in BiGG, VMH, KEGG or MetaCyc, so a group may be only a fragment of its pathway.

reaction | equation | compartment | EC | gene rule | PMID
FMN reductase  NADPH dependent | FMN + H+ + NADPH -> NADP+ + Flavin mononucleotide reduced | cytosol | - | - | -
NADH dehydrogenase  Menaquinone 7  no proton | H+ + NADH + Menaquinone 7 -> NAD+ + Menaquinol 7 | cytosol | - | WP_051797532.1 | -
Nitrate reductase | 2 H+ [cytosol] + Nitrate [cytosol] + Menaquinol 7 [cytosol] -> H2O [cytosol] + Nitrite [cytosol] + 2 H+ [extracellular space] + Menaquinone 7 [cytosol] | several | - | WP_033344606.1 and WP_085067058.1 | -

Subsystem: Membrane bioenergetics